Organism: Eragrostis curvula
Source: MapMan bin assignment (PLAZA 5.0)

Class-CCD1 cleavage dioxygenase (2):
EJB05_00036, EJB05_13963

Zaxinone synthase (3):
EJB05_46070, EJB05_42597, EJB05_24758

MapMan bin: Secondary metabolism > terpenoids > carotenoid biosynthesis > apocarotenoids
Identifier: 9.1.6.3
Parent bin: Secondary metabolism > terpenoids > carotenoid biosynthesis
Child terms with annotated genes: Secondary metabolism > terpenoids > carotenoid biosynthesis > apocarotenoids > class-CCD1 carotenoid cleavage dioxygenase (2); Secondary metabolism > terpenoids > carotenoid biosynthesis > apocarotenoids > zaxinone synthase (ZAS) (3)
